Organism: Acer truncatum
Source: MapMan bin assignment (PLAZA 5.0)

Structure (48):
Atru.chr1.2874, Atru.chr1.3152, Atru.chr11.63, Atru.chr12.22, Atru.chr13.117, Atru.chr13.200, Atru.chr13.340, Atru.chr2.18, Atru.chr2.3156, Atru.chr2.3683, Atru.chr2.3895, Atru.chr2.641, Atru.chr2.763, Atru.chr2.949, Atru.chr3.1326, Atru.chr3.135, Atru.chr3.2542, Atru.chr3.2545, Atru.chr3.2549, Atru.chr3.2551, Atru.chr3.3496, Atru.chr3.3783, Atru.chr3.3784, Atru.chr3.3829, Atru.chr3.3832,
Atru.chr3.3835, Atru.chr3.3840, Atru.chr3.778, Atru.chr3.779, Atru.chr4.1702, Atru.chr4.2231, Atru.chr4.2674, Atru.chr5.1304, Atru.chr5.1545, Atru.chr5.1599, Atru.chr6.1858, Atru.chr6.3176, Atru.chr7.1251, Atru.chr8.1724, Atru.chr8.1734, Atru.chr8.1931, Atru.chr8.1932, Atru.chr8.1941, Atru.chr8.2229, Atru.chr8.885, Atru.chr9.1138, Atru.chr9.2030, Atru.chr9.2037

Histone chaperone activities (17):
Atru.chr1.3725 Atru.chr11.1239 Atru.chr11.351 Atru.chr12.1599 Atru.chr12.1600 Atru.chr13.1565 Atru.chr2.1956 Atru.chr2.218 Atru.chr3.3302 Atru.chr3.472 Atru.chr4.842 Atru.chr5.3318 Atru.chr7.1591 Atru.chr7.1616 Atru.chr7.2044 Atru.chr8.1903 Atru.chr9.2263

Post-translational histone modification (160):
Atru.chr7.2139, Atru.chr4.2267, Atru.chr3.1442, Atru.chr1.3515, Atru.chr1.1554, Atru.chr4.2063, Atru.chr5.2331, Atru.chr3.3346, Atru.chr12.725, Atru.chr3.3124, Atru.chr6.3239, Atru.chr1.3786, Atru.chr9.930, Atru.chr12.847, Atru.chr9.2534_Atru.chr9.2535, Atru.chr3.2222, Atru.chr9.636, Atru.chr5.1672, Atru.chr6.1514, Atru.chr13.1359, Atru.chr3.2435, Atru.chr9.786, Atru.chr3.1032, Atru.chr12.2204, Atru.chr3.2024,
Atru.chr2.1518, Atru.chr10.121, Atru.chr7.1874, Atru.chr7.2140, Atru.chr5.3346, Atru.chr3.1120, Atru.chr1.3627, Atru.chr6.2892, Atru.chr2.3690, Atru.chr11.1651, Atru.chr4.1817, Atru.chr10.1999, Atru.chr6.164, Atru.chr11.1925, Atru.chr10.436, Atru.chr10.102, Atru.chr3.488, Atru.chr7.1279, Atru.chr1.3898, Atru.chr5.1590, Atru.chr2.240, Atru.chr13.169, Atru.chr5.1459, Atru.chr5.989, Atru.chr4.2605,
Atru.chr5.3101, Atru.chr2.1053, Atru.chr3.237, Atru.chr3.3167, Atru.chr2.3209, Atru.chr3.1773, Atru.chr12.1396, Atru.chr9.2250, Atru.chr2.3630, Atru.chr4.1847, Atru.chr11.321, Atru.chr11.1239, Atru.chr4.1658, Atru.chr13.1381, Atru.chr3.2667, Atru.chr7.1657, Atru.chr3.2432, Atru.chr12.1483, Atru.chr12.2266, Atru.chr8.1084, Atru.chr13.1338, Atru.chr2.1744, Atru.chr7.2062, Atru.chr13.1003, Atru.chr5.3447,
Atru.chr6.3148, Atru.chr2.1720, Atru.chr5.2102, Atru.chr8.1208, Atru.chr13.348, Atru.chr10.1821, Atru.chr3.3388, Atru.chr10.10, Atru.chr2.2841, Atru.chr3.2519_Atru.chr3.2520, Atru.chr13.1315, Atru.chr2.1718, Atru.chr2.1627, Atru.chr2.834, Atru.chr3.285, Atru.chr8.1279, Atru.chr5.2518, Atru.chr5.2893, Atru.chr2.3639, Atru.chr7.1543, Atru.chr2.1366, Atru.chr12.810, Atru.chr10.2294, Atru.chr13.768, Atru.chr9.2555,
Atru.chr3.297, Atru.chr5.662, Atru.chr7.1334, Atru.chr4.999, Atru.chr13.547, Atru.chr3.1841, Atru.chr11.2691, Atru.chr7.388, Atru.chr13.1134, Atru.chr9.2157, Atru.chr13.766, Atru.chr8.120, Atru.chr7.1305, Atru.chr11.1747, Atru.chr7.1052, Atru.chr12.2007, Atru.ctg1434.8, Atru.chr5.3181, Atru.chr6.548, Atru.chr5.1822, Atru.chr2.1490, Atru.chr12.1163, Atru.chr5.2101, Atru.chr7.2138, Atru.chr6.87,
Atru.chr4.871, Atru.chr10.2277, Atru.chr9.995, Atru.chr4.2839, Atru.chr7.597, Atru.chr13.2052, Atru.chr3.4082, Atru.chr2.1378, Atru.chr4.823, Atru.chr12.2197, Atru.chr12.1555, Atru.chr12.2426, Atru.chr6.3118, Atru.chr8.1641, Atru.chr5.1497, Atru.chr1.3876, Atru.chr5.940, Atru.chr3.245, Atru.chr9.1501, Atru.chr3.789, Atru.chr12.44, Atru.chr7.2045, Atru.chr10.1838, Atru.chr5.1713, Atru.chr5.365,
Atru.chr6.3401, Atru.chr8.2428, Atru.chr8.2250, Atru.chr2.974, Atru.chr1.1562, Atru.chr10.2026, Atru.chr10.658, Atru.chr9.1241, Atru.chr9.430, Atru.chr4.2606

Nucleosome remodeling (83):
Atru.chr6.1852, Atru.chr3.1960, Atru.chr5.3539, Atru.chr6.2869, Atru.chr3.4121, Atru.chr8.841, Atru.chr2.881, Atru.chr2.1616, Atru.chr7.2525, Atru.chr12.1851, Atru.chr9.780, Atru.chr5.981, Atru.chr8.1090, Atru.chr7.1780, Atru.chr6.2900, Atru.chr10.1798, Atru.chr10.482, Atru.chr5.2727, Atru.chr2.3548, Atru.chr12.195, Atru.chr5.3181, Atru.chr8.463, Atru.chr13.59, Atru.chr7.2306, Atru.chr3.3395,
Atru.chr11.2012, Atru.chr4.3178, Atru.chr13.123, Atru.chr5.195, Atru.chr4.3188, Atru.chr11.1258, Atru.chr5.1731, Atru.chr3.3399, Atru.chr13.1528, Atru.chr3.3167, Atru.chr12.1348, Atru.chr9.282, Atru.chr5.516, Atru.chr7.1275, Atru.chr5.3318, Atru.chr3.2620, Atru.chr9.1295, Atru.chr4.1725, Atru.chr5.940, Atru.chr4.943, Atru.chr4.2520, Atru.chr10.1965, Atru.chr1.2479, Atru.chr6.2560, Atru.chr6.1424,
Atru.chr12.2063, Atru.chr2.1068, Atru.chr2.3890, Atru.chr3.4122, Atru.chr9.1068, Atru.chr3.1032, Atru.chr4.3015, Atru.chr2.202, Atru.chr4.3014, Atru.chr3.789, Atru.chr9.1880, Atru.chr4.1140, Atru.chr7.2343, Atru.chr5.2998, Atru.chr1.1229, Atru.chr2.3528, Atru.chr5.2518, Atru.chr6.2552, Atru.chr7.1779, Atru.chr11.2614, Atru.chr4.2312, Atru.chr2.3452, Atru.chr11.1018, Atru.chr12.420, Atru.chr1.1382,
Atru.chr6.3209, Atru.chr4.1215, Atru.chr3.3397, Atru.chr9.413, Atru.chr9.2347, Atru.chr3.2807, Atru.chr9.786, Atru.chr6.2192

DNA methylation (74):
Atru.chr2.3354 Atru.chr12.108 Atru.chr3.1491 Atru.chr7.1127 Atru.chr13.66 Atru.chr5.3086 Atru.chr3.765 Atru.chr5.1327 Atru.chr6.24 Atru.chr3.744 Atru.chr1.1803 Atru.chr7.2061 Atru.chr6.3266 Atru.chr9.2434 Atru.chr3.1506 Atru.chr9.2515 Atru.chr1.2978 Atru.chr3.3928 Atru.chr3.3857 Atru.chr13.1019 Atru.chr12.1878 Atru.chr7.1826 Atru.chr12.429 Atru.chr3.2208 Atru.chr5.2170
Atru.chr6.25 Atru.chr3.3382 Atru.chr6.2999 Atru.chr9.725 Atru.chr3.3927 Atru.chr12.2212 Atru.chr2.2378 Atru.chr1.3516 Atru.chr3.1464 Atru.chr3.2883 Atru.chr12.2337 Atru.chr6.1249 Atru.chr9.950 Atru.chr11.1941 Atru.chr7.2296 Atru.chr4.1897 Atru.chr5.316 Atru.chr6.1579 Atru.chr1.1531 Atru.chr1.2920 Atru.chr1.1535 Atru.chr2.2204 Atru.chr6.3317 Atru.chr1.2916 Atru.chr6.394
Atru.chr3.558 Atru.chr7.974 Atru.chr3.3823 Atru.chr2.3497 Atru.chr4.2417 Atru.chr2.3581 Atru.chr4.2392 Atru.chr3.3912 Atru.chr6.1870 Atru.chr12.430 Atru.chr2.2387 Atru.chr6.2336 Atru.chr5.3136 Atru.chr7.2692 Atru.chr6.1921 Atru.chr6.219 Atru.chr6.334 Atru.chr10.596 Atru.chr12.877 Atru.chr11.2382 Atru.chr3.57 Atru.chr7.913 Atru.chr8.1639 Atru.chr12.965

Organelle machinery (6):
Atru.chr11.2104, Atru.chr11.746, Atru.chr2.1633, Atru.chr3.426, Atru.chr5.2422, Atru.chr8.2652

MapMan bin: Chromatin organisation
Identifier: 12
Child terms with annotated genes: Chromatin organisation > chromatin structure (48); Chromatin organisation > histone chaperone activities (17); Chromatin organisation > post-translational histone modification (160); Chromatin organisation > nucleosome remodeling (83); Chromatin organisation > DNA methylation (74); Chromatin organisation > organelle machinery (6)
